Target: Ano9
Organism: Mus musculus (translated from human by orthology)
Identifier: P86044
Protein name: Anoctamin-9

Regulation collected from pathway and interaction resources:
1. Binding partners, no direction known: Dlg1 [HINT, Lit-BM-17; PMID 21525870, 24550280]